Organism: Phyllostachys edulis
Source: MapMan bin assignment (PLAZA 5.0)

Genes assigned to this bin (2):
- PH02Gene12514
- PH02Gene27276

MapMan bin: Protein biosynthesis > translation elongation > eEF5 poly-P/G elongation factor activity > regulatory eEF5 hypusination > deoxyhypusine synthase
Identifier: 17.5.3.2.1
Parent bin: Protein biosynthesis > translation elongation > eEF5 poly-P/G elongation factor activity > regulatory eEF5 hypusination
